Organism: Solanum tuberosum
Source: MapMan bin assignment (Mercator4 v7, UniTato)

Genes assigned to this bin (4):
Soltu.DM.01G021820, Soltu.DM.03G035510, Soltu.DM.05G024650, Soltu.DM.12G001380

MapMan bin: 20 > 1 > 3 > 11
Identifier: 20.1.3.11
Parent bin: Cytoskeleton organisation > microtubular network > Kinesin microtubule-based motor protein activities
